# Protein modification > phosphorylation > protein dual-specifity phosphatase families

Organism: Cucumis sativus L.
Source: MapMan bin assignment (PLAZA 5.0)

Protein modification > phosphorylation > protein dual-specifity phosphatase families > MAP-kinase phosphatase (6):
- CsaV3_1G000110
- CsaV3_3G043000
- CsaV3_5G006730
- CsaV3_5G030970
- CsaV3_6G018610
- CsaV3_6G037850

Identifier: 18.4.27
Parent bin: Protein modification > phosphorylation
Child terms with annotated genes: Protein modification > phosphorylation > protein dual-specifity phosphatase families > MAP-kinase phosphatase (6)
